Photosynthesis > photophosphorylation > photosystem II > repair and reassembly cycle > assembly factor (HHL1)
Phyllostachys edulis, MapMan bin assignment (PLAZA 5.0)

Identifier: 1.1.1.4.6
Parent bin: Photosynthesis > photophosphorylation > photosystem II > repair and reassembly cycle

Genes assigned to this bin (2):
- PH02Gene14005
- PH02Gene46148
